Histidine metabolism in Bifidobacterium adolescentis ERR2221322
Subsystem of AGORA2 Bifidobacterium adolescentis ERR2221322, a genome-scale metabolic model of Bifidobacterium adolescentis ERR2221322, version 2.01. It holds 9 reactions and 9 genes.

1. ATP phosphoribosyltransferase, EC 2.4.2.17
   ATP + 5-Phospho-alpha-D-ribose 1-diphosphate => Diphosphate + 1-(5-Phosphoribosyl)-ATP  (cytosol)
   Genes: ERR2221322.contigs.RAST.CDS.962
   MetaNetX MNXR68424

2. phosphoribosyl-ATP pyrophosphatase, EC 3.6.1.31
   H2O + 1-(5-Phosphoribosyl)-ATP => H+ + Diphosphate + 1-(5-Phosphoribosyl)-AMP  (cytosol)
   Genes: ERR2221322.contigs.RAST.CDS.969 and ERR2221322.contigs.RAST.CDS.963
   MetaNetX MNXR4426

3. phosphoribosyl-AMP cyclohydrolase, EC 3.5.4.19
   H2O + 1-(5-Phosphoribosyl)-AMP => 1-(5-Phosphoribosyl)-5-[(5-phosphoribosylamino)methylideneamino]imidazole-4-carboxamide  (cytosol)
   Genes: ERR2221322.contigs.RAST.CDS.963 and ERR2221322.contigs.RAST.CDS.969
   MetaNetX MNXR4424

4. 1-(5-phosphoribosyl)-5-[(5-phosphoribosylamino)methylideneamino)imidazole-4-carboxamide isomerase, EC 5.3.1.16
   1-(5-Phosphoribosyl)-5-[(5-phosphoribosylamino)methylideneamino]imidazole-4-carboxamide <=> 5-[(5-phospho-1-deoxyribulos-1-ylamino)methylideneamino]-1-(5-phosphoribosyl)imidazole-4-carboxamide  (cytosol)
   Genes: ERR2221322.contigs.RAST.CDS.586
   MetaNetX MNXR4439

5. Imidazole-glycerol-3-phosphate synthase, EC 2.4.2.-
   L-glutamine + 5-[(5-phospho-1-deoxyribulos-1-ylamino)methylideneamino]-1-(5-phosphoribosyl)imidazole-4-carboxamide => 5-Amino-1-(5-Phospho-D-ribosyl)imidazole-4-carboxamide + D-erythro-1-(Imidazol-4-yl)glycerol 3-phosphate + L-glutamate + H+  (cytosol)
   Genes: ERR2221322.contigs.RAST.CDS.587 and ERR2221322.contigs.RAST.CDS.970
   MetaNetX MNXR31741

6. imidazoleglycerol-phosphate dehydratase, EC 4.2.1.19
   D-erythro-1-(Imidazol-4-yl)glycerol 3-phosphate => H2O + 3-(Imidazol-4-yl)-2-oxopropyl phosphate  (cytosol)
   Genes: ERR2221322.contigs.RAST.CDS.589
   MetaNetX MNXR3090

7. Histidinol-phosphate aminotransferase (EC 2.6.1.9)
   2-Oxoglutarate + L-Histidinol phosphate <=> L-glutamate + 3-(Imidazol-4-yl)-2-oxopropyl phosphate  (cytosol)
   Genes: unknown gene and ERR2221322.contigs.RAST.CDS.590
   MetaNetX MNXR31722

8. L-histidinol:NAD+ oxidoreductase
   L-Histidinol + NAD+ <=> H+ + L-Histidinal + NADH  (cytosol)
   Genes: ERR2221322.contigs.RAST.CDS.591
   MetaNetX MNXR58251

9. L-histidinal:NAD+ oxidoreductase
   H2O + L-Histidinal + NAD+ => 2 H+ + L-histidine + NADH  (cytosol)
   Genes: ERR2221322.contigs.RAST.CDS.591
   MetaNetX MNXR59227

Genes: ERR2221322.contigs.RAST.CDS.962, ERR2221322.contigs.RAST.CDS.591, ERR2221322.contigs.RAST.CDS.590, ERR2221322.contigs.RAST.CDS.587, ERR2221322.contigs.RAST.CDS.970, ERR2221322.contigs.RAST.CDS.589, ERR2221322.contigs.RAST.CDS.963, ERR2221322.contigs.RAST.CDS.969, ERR2221322.contigs.RAST.CDS.586